# Protein biosynthesis > ribosome biogenesis > large ribosomal subunit (LSU) > LSU processome > pre-60S ribosomal subunit nuclear assembly > regulatory GTPase (NUG1/NSN1)

Organism: Musa acuminata
Source: MapMan bin assignment (PLAZA 5.0)

Genes assigned to this bin (1):
- Ma04_g31540

Identifier: 17.1.2.2.1.9
Parent bin: Protein biosynthesis > ribosome biogenesis > large ribosomal subunit (LSU) > LSU processome > pre-60S ribosomal subunit nuclear assembly
